L-lysine biosynthesis via AAA pathway in Akanthomyces lecanii

Class: Amino-acid biosynthesis. Proteins placed by automatic annotation (unreviewed entries).

Sub-pathway: L-alpha-aminoadipate from 2-oxoglutarate
Step 1 of 5: homocitrate synthase (EC 2.3.3.14). Genes: LLEC1_03314 (A0A179I6D4)
  acetyl-CoA + 2-oxoglutarate + H2O = (2R)-homocitrate + CoA + H(+) [RHEA:12929]
Step 3 of 5: homoaconitate hydratase (EC 4.2.1.36). Genes: LLEC1_05084 (A0A179ICC0)
  (2R,3S)-homoisocitrate = cis-homoaconitate + H2O [RHEA:15485]

Sub-pathway: L-lysine from L-alpha-aminoadipate (fungal route)
Step 1 of 3: L-2-aminoadipate reductase (EC 1.2.1.95); L-aminoadipate-semialdehyde dehydrogenase (EC 1.2.1.31). Genes: LLEC1_06569 (A0A179IF83)
  (S)-2-amino-6-oxohexanoate + AMP + diphosphate + NADP(+) = L-2-aminoadipate + NADPH + ATP + H(+) [RHEA:46936]
  (S)-2-amino-6-oxohexanoate + NAD(+) + H2O = L-2-aminoadipate + NADH + 2 H(+) [RHEA:12308]
  (S)-2-amino-6-oxohexanoate + NADP(+) + H2O = L-2-aminoadipate + NADPH + 2 H(+) [RHEA:12304]
